# Valine, leucine and isoleucine biosynthesis - Penaeus japonicus (kuruma prawn)
KEGG pathway pja00290
Organism: Penaeus japonicus (kuruma prawn) (Eukaryotes > Animals > other Arthropods > Crustaceans)
Genes are placed on KEGG's reference pathway by orthology. The organism may not use every step.
Class: Metabolism > Amino acid metabolism

Reactions:
3-Methyl-2-oxobutanoic acid => L-Valine. L-Valine + 2-Oxoglutarate <=> 3-Methyl-2-oxobutanoic acid + L-Glutamate (R01214, EC 2.6.1.42). Catalysed by branched-chain amino acid aminotransferase: Bcat (122244387).
(S)-3-Methyl-2-oxopentanoic acid => L-Isoleucine. L-Isoleucine + 2-Oxoglutarate <=> (S)-3-Methyl-2-oxopentanoic acid + L-Glutamate (R02199, EC 2.6.1.42). Catalysed by branched-chain amino acid aminotransferase: Bcat.
L-Threonine => 2-Oxobutanoate. L-Threonine <=> 2-Oxobutanoate + Ammonia (R00996, EC 4.3.1.19). Catalysed by L-serine/L-threonine ammonia-lyase: 122259170.
L-Leucine <=> 4-Methyl-2-oxopentanoate. L-Leucine + 2-Oxoglutarate <=> 4-Methyl-2-oxopentanoate + L-Glutamate (R01090, EC 2.6.1.42). Catalysed by branched-chain amino acid aminotransferase: Bcat.
